Exopolysaccharide biosynthesis - Brevibacterium linens BS258
KEGG pathway bly00543
Organism: Brevibacterium linens BS258 (Prokaryotes > Bacteria > Actinomycetota > Brevibacterium)
Genes are placed on KEGG's reference pathway by orthology. The organism may not use every step.
Class: Metabolism > Glycan biosynthesis and metabolism

Extracellular polysaccharides or exopolysaccharides (EPS) are diverse macromolecules synthesized by microorganisms and secreted into the surrounding environment. Major parts of biofilms for bacterial communities are formed by exopolysaccharides, such as colonic acid, alginate, Psl polysaccharide, poly-N-acetyl-glucosamine and vibrio polysaccharide. Other examples of EPSs include amylovoran and stewartan in plant-pathogenic bacteria, as well as industrially used xanthan.

## Genes
- A2T55_08180: undecaprenyl-phosphate alpha-N-acetylglucosaminyl 1-phosphate transferase [K02851; EC 2.7.8.33, 2.7.8.35]
- A2T55_12350: serine acetyltransferase [K00640; EC 2.3.1.30]
- A2T55_13865: hypothetical protein [K13665]
- A2T55_03315: glycosyl transferase family 2 [K16557; EC 2.4.-.-]
